One subsystem of EMBL GEMs Marinobacterium profundum PAMC 27536, a genome-scale metabolic model of Marinobacterium profundum PAMC 27536: 6 reactions and 3 genes.
The model file names no subsystems; reactions are grouped by the subsystem or pathway that their identifiers have in BiGG, VMH, KEGG or MetaCyc, so a group may be only a fragment of its pathway.

1. Acetyl CoA C acyltransferase  decanoyl CoA, EC 2.3.1.16
   Acetyl-CoA + Decanoyl CoA <=> 3-Oxododecanoyl-CoA + CoA  (cytosol)

2. Acetyl CoA C acyltransferase  dodecanoyl CoA
   Acetyl-CoA + Dodecanoyl CoA n C120CoA <=> 3-Oxotetradecanoyl-CoA + CoA  (cytosol)

3. Acyl CoA dehydrogenase  2 methylbutnoyl CoA, EC 1.3.99.2
   O2 + 2 2-Methylbutanoyl-CoA => 2 H2O + 2 Trans-2-Methylbut-2-enoyl-CoA  (cytosol)
   Genes: WP_067297594.1

4. Acyl CoA dehydrogenase  decanoyl CoA, EC 1.1.1, 1.3.99.3
   NAD+ + Decanoyl CoA <=> Trans-Dec-2-enoyl-CoA + H+ + NADH  (cytosol)
   Genes: WP_067288629.1 or WP_067298299.1

5. Acyl CoA dehydrogenase  dodecanoyl CoA
   NAD+ + Dodecanoyl CoA n C120CoA <=> H+ + NADH + Trans Dodec 2 enoyl CoA  (cytosol)
   Genes: WP_067288629.1 or WP_067298299.1

6. 3 hydroxyacyl CoA dehydrogenase
   NAD+ + 3-Hydroxy-2-methylpropanoate => H+ + NADH + S Methylmalonate semialdehyde  (cytosol)

Genes: WP_067297594.1, WP_067288629.1, WP_067298299.1

Subsystem: Lipids